Organism: Salimicrobium flavidum. Proteins placed by automatic annotation (unreviewed entries).

Sub-pathway: L-serine from 3-phospho-D-glycerate
Step 1 of 3: phosphoglycerate dehydrogenase (EC 1.1.1.95); 2-oxoglutarate reductase (EC 1.1.1.399). Genes: SAMN05421687_108103 (A0A1N7K0F0)
  (2R)-3-phosphoglycerate + NAD(+) = 3-phosphooxypyruvate + NADH + H(+) [RHEA:12641]
  (R)-2-hydroxyglutarate + NAD(+) = 2-oxoglutarate + NADH + H(+) [RHEA:49612]
Step 2 of 3: phosphoserine transaminase (EC 2.6.1.52). Genes: serC (SAMN05421687_102108, A0A1N7ISK1)
  O-phospho-L-serine + 2-oxoglutarate = 3-phosphooxypyruvate + L-glutamate [RHEA:14329]
  4-(phosphooxy)-L-threonine + 2-oxoglutarate = (R)-3-hydroxy-2-oxo-4-phosphooxybutanoate + L-glutamate [RHEA:16573]

Pathway: L-serine biosynthesis (amino-acid biosynthesis) in Salimicrobium flavidum.
